Fatty acid biosynthesis in Blattabacterium cuenoti STAT

Class: Lipid metabolism. Proteins placed by automatic annotation (unreviewed entries).

Member: 3-oxoacyl-[acyl-carrier-protein] reductase (EC 1.1.1.100). Genes: fabG (STAT_580, A0A224AKU4)
  a (3R)-hydroxyacyl-[ACP] + NADP(+) = a 3-oxoacyl-[ACP] + NADPH + H(+) [RHEA:17397]
Member: beta-ketoacyl-[acyl-carrier-protein] synthase I (EC 2.3.1.41); beta-ketoacyl-[acyl-carrier-protein] synthase II (EC 2.3.1.179). Genes: STAT_558 (A0A224AJ85)
  a fatty acyl-[ACP] + malonyl-[ACP] + H(+) = a 3-oxoacyl-[ACP] + holo-[ACP] + CO2 [RHEA:22836]
  (9Z)-hexadecenoyl-[ACP] + malonyl-[ACP] + H(+) = 3-oxo-(11Z)-octadecenoyl-[ACP] + holo-[ACP] + CO2 [RHEA:55040]
Other members. Genes: accB (STAT_122, A0A224AKA2), acpP (STAT_559, A0A224AKS4)
